CTP biosynthesis via de novo pathway in Suricata suricatta

Class: Pyrimidine metabolism. Proteins placed by automatic annotation (unreviewed entries).

Sub-pathway: CTP from UDP
Step 2 of 2: CTP synthase (glutamine hydrolyzing) (EC 6.3.4.2). Genes: CTPS1 (A0A673TH78), CTPS2 (A0A673UT24)
  UTP + L-glutamine + ATP + H2O = CTP + L-glutamate + ADP + phosphate + 2 H(+) [RHEA:26426]
